Aromatic amino acid biosynthesis in Pengzhenrongella sicca LRZ-2

Genome GCF_017569225.1 (Actinomycetota); 16 of 23 orthologous groups present.

- AroG2, 3-deoxy-D-arabino-heptulosonate 7-phosphate (DAHP) synthase (COG3200; EC 2.5.1.54): J4E96_RS13380 (WP_227422591.1, 456 aa)
  D-erythrose 4-phosphate + phosphoenolpyruvate + H2O = 7-phospho-2-dehydro-3-deoxy-D-arabino-heptonate + phosphate
- AroB, 3-dehydroquinate synthetase (COG0337; EC 4.2.3.4): J4E96_RS10255 (WP_227422014.1, 383 aa)
  7-phospho-2-dehydro-3-deoxy-D-arabino-heptonate = 3-dehydroquinate + phosphate
- AroQ, 3-dehydroquinate dehydratase (COG0757; EC 4.2.1.10): J4E96_RS10260 (WP_227422015.1, 148 aa)
  3-dehydroquinate = 3-dehydroshikimate + H2O
- AroE, Shikimate 5-dehydrogenase (COG0169; EC 1.1.1.25): J4E96_RS11490 (WP_264466148.1, 308 aa)
  shikimate + NADP(+) = 3-dehydroshikimate + NADPH + H(+)
- AroK, Shikimate kinase (COG0703; EC 2.7.1.71): J4E96_RS10250 (WP_227425723.1, 203 aa)
  shikimate + ATP = 3-phosphoshikimate + ADP + H(+)
- AroA, 5-enolpyruvylshikimate-3-phosphate synthase (COG0128; EC 2.5.1.19): J4E96_RS04680 (WP_227424625.1, 449 aa)
  3-phosphoshikimate + phosphoenolpyruvate = 5-O-(1-carboxyvinyl)-3-phosphoshikimate + phosphate
- AroC, Chorismate synthase (COG0082; EC 4.2.3.5): J4E96_RS11430 (WP_227422236.1, 397 aa)
  5-O-(1-carboxyvinyl)-3-phosphoshikimate = chorismate + phosphate
- PheA, Chorismate mutase (COG1605; EC 5.4.99.5): J4E96_RS05760 (WP_227424815.1, 100 aa)
  chorismate = prephenate
- PheA2, Prephenate dehydratase (COG0077; EC 4.2.1.51): J4E96_RS00515 (WP_227423883.1, 321 aa)
  prephenate + H(+) = 3-phenylpyruvate + CO2 + H2O
- TyrA, Prephenate dehydrogenase (COG0287; EC 1.3.1.12): J4E96_RS09665 (WP_227425527.1, 375 aa)
  prephenate + NAD(+) = 3-(4-hydroxyphenyl)pyruvate + CO2 + NADH
- TrpE, Anthranilate/para-aminobenzoate synthases component I (COG0147): J4E96_RS07610 (WP_227425154.1, 522 aa), J4E96_RS11700 (WP_227425742.1, 367 aa)
- PabA, Anthranilate/para-aminobenzoate synthase component II (glutamine amidotransferase) (COG0512): J4E96_RS00110 (WP_227423808.1, 211 aa)
- TrpD, Anthranilate phosphoribosyltransferase glycosyltransferase domain (COG0547; EC 2.4.2.18): J4E96_RS13465 (WP_227422608.1, 346 aa)
  N-(5-phospho-beta-D-ribosyl)anthranilate + diphosphate = 5-phospho-alpha-D-ribose 1-diphosphate + anthranilate
- TrpC, Indole-3-glycerol phosphate synthase (COG0134; EC 4.1.1.48): J4E96_RS07635 (WP_227425159.1, 275 aa)
  1-(2-carboxyphenylamino)-1-deoxy-D-ribulose 5-phosphate + H(+) = (1S,2R)-1-C-(indol-3-yl)glycerol 3-phosphate + CO2 + H2O
- TrpA, Tryptophan synthase alpha chain (COG0159; EC 4.2.1.20): J4E96_RS07645 (WP_227425704.1, 274 aa)
  (1S,2R)-1-C-(indol-3-yl)glycerol 3-phosphate + L-serine = D-glyceraldehyde 3-phosphate + L-tryptophan + H2O
- TrpB, Tryptophan synthase beta chain (COG0133; EC 4.2.1.20): J4E96_RS07640 (WP_227425703.1, 408 aa)
  (1S,2R)-1-C-(indol-3-yl)glycerol 3-phosphate + L-serine = D-glyceraldehyde 3-phosphate + L-tryptophan + H2O
Not found in this genome: AroGA (COG2876), AroG1 (COG0722), AroD (COG0710), AroK2 (COG1685), AroH (COG4401), TrpF (COG0135), TrpB2 (COG1350)
